Pathway: Ribosome biogenesis in eukaryotes - Streptomyces niveus
KEGG pathway snw03008
Organism: Streptomyces niveus (Prokaryotes > Bacteria > Actinomycetota > Streptomyces)
Projected from a reference pathway through KEGG orthologs, so not all of it need apply to this organism.
Class: Genetic Information Processing > Translation

Ribosomes are the cellular factories responsible for making proteins. In eukaryotes, ribosome biogenesis involves the production and correct assembly of four rRNAs and about 80 ribosomal proteins. It requires hundreds of factors not present in the mature particle. In the absence of these proteins, ribosome biogenesis is stalled and cell growth is terminated even under optimal growth conditions. The primary pre-rRNA transcript is assembled into the 90S pre-ribosome, which contains both 40S and 60S assembly factors. Within this complex, the pre-rRNA is cleaved. pre-60S ribosomes are subjected to several sequential processing steps in the nucleoplasm involving numerous assembly intermediates before it is exported to the cytoplasm and matured into the 60S ribosomal subunit. The pre-40S ribosome is matured to the small ribosomal subunit in the cytoplasm by cleavage.

Genes
BBN63_08800: ribonuclease III [K03685; EC 3.1.26.3]
BBN63_22765: oligoribonuclease [K13288; EC 3.1.-.-]
